MapMan bin: DNA damage response > homologous recombination repair (HR) > BRCC DNA-damage response complex > component RAD51
Species: Populus trichocarpa
Database: MapMan bin assignment (PLAZA 5.0)
Identifier: 14.3.2.4
Parent bin: DNA damage response > homologous recombination repair (HR) > BRCC DNA-damage response complex

Genes assigned to this bin (1):
- LOC18100270 (DNA repair protein RAD51 homolog)
